Biosynthesis of siderophore group nonribosomal peptides - Bacillus stercoris
KEGG pathway bstr01053
Organism: Bacillus stercoris (Prokaryotes > Bacteria > Bacilli > Bacillus)
The steps and any description are KEGG's general ones. This genome's genes are matched to them by orthology.
Class: Metabolism > Metabolism of terpenoids and polyketides

[Reactions]
Chorismate <=> Isochorismate (R01717, EC 5.4.4.2). Catalysed by isochorismate synthase: dhbC (QI003_19360); menaquinone-specific isochorismate synthase: menF (QI003_18625).
Isochorismate => (2S,3S)-2,3-Dihydro-2,3-dihydroxybenzoate. Isochorismate + H2O <=> (2S,3S)-2,3-Dihydro-2,3-dihydroxybenzoate + Pyruvate (R03037, EC 3.3.2.1). Catalysed by bifunctional isochorismate lyase / aryl carrier protein: dhbB (QI003_19350).
(2S,3S)-2,3-Dihydro-2,3-dihydroxybenzoate => 2,3-Dihydroxybenzoate. (2S,3S)-2,3-Dihydro-2,3-dihydroxybenzoate + NAD+ <=> 2,3-Dihydroxybenzoate + NADH + H+ (R01505, EC 1.3.1.28). Catalysed by 2,3-dihydro-2,3-dihydroxybenzoate dehydrogenase: dhbA (QI003_19365).
2,3-Dihydroxybenzoate => Enterochelin. 6 ATP + 3 2,3-Dihydroxybenzoate + 3 L-Serine <=> Enterochelin + 6 AMP + 6 Diphosphate (R07644, EC 6.3.2.14). Catalysed by bifunctional isochorismate lyase / aryl carrier protein: dhbB; 2,3-dihydroxybenzoate---[aryl-carrier protein] ligase: dhbE (QI003_19355).

[Other genes on the map]
dhbF (QI003_19345): non-ribosomal peptide synthetase DhbF [K04780; EC 6.2.1.66]
